Organism: Triticum urartu. Proteins placed by automatic annotation (unreviewed entries).

Sub-pathway: 5-aminolevulinate from L-glutamyl-tRNA(Glu)
Step 2 of 2: glutamate-1-semialdehyde 2,1-aminomutase (EC 5.4.3.8). Genes: LOC125518296 (M7Z6W6)
  (S)-4-amino-5-oxopentanoate = 5-aminolevulinate [RHEA:14265]

Sub-pathway: coproporphyrinogen-III from 5-aminolevulinate
Step 1 of 4: porphobilinogen synthase (EC 4.2.1.24). Genes: ALAD1 (F8WTQ8)
  2 5-aminolevulinate = porphobilinogen + 2 H2O + H(+) [RHEA:24064]

Not placed at a step:
Other members. Genes: LOC125523710 (A0A8R7R8H4)

Pathway: protoporphyrin-IX biosynthesis (porphyrin-containing compound metabolism) in Triticum urartu.
